Organism: Zea mays CML247
Source: MaizeGDB_E2P2_CML247 E2P2 pathway table (computationally predicted pathway/genome database)

Steps:
1. GDP-α-D-mannose => GDP-4-dehydro-α-D-rhamnose + H2O (EC 4.2.1.47)
   enzyme: GDP-mannose 4,6-dehydratase, encoded by Zm00023ab278650, Zm00023ab388930
2. GDP-4-dehydro-α-D-rhamnose => GDP-4-dehydro-6-deoxy-β-L-galactose (EC 5)
   no enzyme is linked to this step in the database
3. GDP-4-dehydro-6-deoxy-β-L-galactose + NADPH + H+ => GDP-β-L-fucose + NADP+ (EC 1)
   no enzyme is linked to this step in the database

Genes (2): Zm00023ab278650, Zm00023ab388930

The pathway described above is: GDP-L-fucose biosynthesis I (from GDP-D-mannose)

Identifier: PWY-66
Synonyms: GDP-L-fucose biosynthesis I (de novo synthesis)
Pathway class: GDP-sugar Biosynthesis
Linked pathways: GDP-α-D-mannose -> GDP-mannose biosynthesis; GDP-α-D-mannose -> GDP-mannose biosynthesis
Evidence in the reference record: experimental

Summary (from the reference record of this pathway):
General Information: L-Fucose is an important monosaccharide found in a diverse array of organisms. It is a carbohydrate component of bacterial lipopolysaccharides, mammalian and plant glycoproteins (such as the human antigenic glycoproteins or glycolipids of erythrocyte membranes) and various plant cell wall polysaccharides. It is found in xyloglucans and rhamnogalacturonans I and II. Fucosylation is performed by fucosyltransferases which require the activated form GDP-L-fucose (GDP-Fuc) as the donor substrate. The formation of UDP-Fuc occurs via two routes: a) a de novo synthesis route from GDP-D-mannose (this pathway), and b) a salvage pathway leading to the formation of UDP-Fuc from free L-fucose (GDP-L-fucose biosynthesis II (from L-fucose)). Key Notes on the Enzymes: The de novo synthesis of GDP-Fuc from GDP-D-mannose (GDP-Man) comprises three catalytic steps, a 4,6-dehydration, a 3,5-epimerization, and a 4-reduction. The first reaction step is catalyzed by GDP-D-mannose-4,6-dehydratase which involved the formation of the intermediate GDP-4-keto-6-deoxy-D-mannose. In Arabidopsis, the MUR1 encodes a protein which was shown to possess this catalytic activity. In Arabidopsis, E.coli and humans, the second and third reactions steps have been shown to be catalyzed by a single bifunctional polypeptide: GDP-4-keto-6-deoxymannose-3,5-epimerase-4-reductase [PMID 12881408, 9525924, 8910301]. The coexpression of Arabidopsis thaliana MUR1 and GER1 (encoding for GDP-4-keto-6-deoxymannose-3,5-epimerase-4-reductase) genes in yeast cells led to the production of GDP-Fuc from GDP-Man [PMID 12881408].
